# secondary metabolism > flavonoids > flavonols

Organism: Eucalyptus grandis
Source: MapMan bin assignment (MapMan 3, Phytozome 201)

Genes assigned to this bin (2):
- EUGRSUZ_E02889
- LOC104445093 (protein SRG1)

Further genes annotated to more specific terms (1):
LOC104439081

Identifier: 16.8.4
Parent bin: secondary metabolism > flavonoids
Child terms with annotated genes: secondary metabolism > flavonoids > flavonols > flavonol-3-O-rhamnosyltransferase (1)
